Organism: Rattus norvegicus (translated from human by orthology)
Evidence: text mining, prediction, high-throughput screens or automatic expansion of pathway diagrams; not curated as such by hand

Text-mined or predicted regulation:
Transcription factors without a cited paper, each regulates transcription of [this gene product]: A0A8I5ZMQ8, Egr1, Ets1, Fos, Tal1, Tfap2c [PAZAR, DoRothEA confidence D]

Target: A0A8I6AP25
Identifier: A0A8I6AP25